MapMan bin: Cytoskeleton organisation > microfilament network > actin-membrane compartment interaction
Species: Eragrostis curvula
Database: MapMan bin assignment (PLAZA 5.0)
Identifier: 20.2.5
Parent bin: Cytoskeleton organisation > microfilament network
Child terms with annotated genes: Cytoskeleton organisation > microfilament network > actin-membrane compartment interaction > NET-type actin-membrane nexus protein families (14)

Cytoskeleton organisation > microfilament network > actin-membrane compartment interaction > NET-type actin-membrane nexus protein families (14):
EJB05_00302 EJB05_00487 EJB05_05548 EJB05_10373 EJB05_10662 EJB05_18677 EJB05_22776 EJB05_31293 EJB05_31295 EJB05_33310 EJB05_34207 EJB05_35903 EJB05_53859 EJB05_56714
